Tricarboxylic acid cycle in Pseudoduganella aquatica

Class: Carbohydrate metabolism. Proteins placed by automatic annotation (unreviewed entries).

Sub-pathway: isocitrate from oxaloacetate
Step 1 of 2: citrate synthase (unknown stereospecificity) (EC 2.3.3.16); citrate (Si)-synthase (EC 2.3.3.1). Genes: gltA (GTP77_09265, A0A7X4HA82)
  oxaloacetate + acetyl-CoA + H2O = citrate + CoA + H(+) [RHEA:16845]
Step 1 of 2: citrate synthase (unknown stereospecificity) (EC 2.3.3.16); citrate (Si)-synthase (EC 2.3.3.1); 2-methylcitrate synthase (EC 2.3.3.5). Genes: prpC (GTP77_25125, A0A7X4HG82)
  oxaloacetate + acetyl-CoA + H2O = citrate + CoA + H(+) [RHEA:16845]
  propanoyl-CoA + oxaloacetate + H2O = (2S,3S)-2-methylcitrate + CoA + H(+) [RHEA:23780]
Step 2 of 2: aconitate hydratase (EC 4.2.1.3); 2-methylisocitrate dehydratase (EC 4.2.1.99). Genes: acnA (GTP77_09215, A0A7X4HA85), GTP77_05370 (A0A7X4KL66)
  citrate = D-threo-isocitrate [RHEA:10336]
  (2S,3R)-3-hydroxybutane-1,2,3-tricarboxylate = 2-methyl-cis-aconitate + H2O [RHEA:17941]

Sub-pathway: succinate from succinyl-CoA (ligase route)
Step 1 of 1: succinate--CoA ligase (ADP-forming) (EC 6.2.1.5); succinate--CoA ligase (GDP-forming) (EC 6.2.1.4). Genes: sucC (GTP77_03780, A0A7X4H835), sucD (GTP77_03775, A0A7X4KKW0)
  succinate + ATP + CoA = succinyl-CoA + ADP + phosphate [RHEA:17661]
  GTP + succinate + CoA = succinyl-CoA + GDP + phosphate [RHEA:22120]

Sub-pathway: fumarate from succinate (eukaryal route)
Step 1 of 1: succinate dehydrogenase (EC 1.3.5.1). Genes: GTP77_09250 (A0A7X4KLX9)
  a quinone + succinate = fumarate + a quinol [RHEA:40523]

Sub-pathway: (S)-malate from fumarate
Step 1 of 1: fumarate hydratase (EC 4.2.1.2). Genes: fumC (GTP77_12195, A0A7X4HC14)
  (S)-malate = fumarate + H2O [RHEA:12460]

Not placed at a step:
Other members. Genes: sdhD (GTP77_09245, A0A7X4KLV4), GTP77_10075 (A0A7X4KN17)
